Menaquinone biosynthesis in Micromonospora pallida

Class: Quinol/quinone metabolism. Proteins placed by automatic annotation (unreviewed entries).

Sub-pathway: menaquinol from 1,4-dihydroxy-2-naphthoate
Step 2 of 2: demethylmenaquinone methyltransferase (EC 2.1.1.163). Genes: menG (GA0074692_4764, A0A1C6T7T7)
  a 2-demethylmenaquinol + S-adenosyl-L-methionine = a menaquinol + S-adenosyl-L-homocysteine + H(+) [RHEA:42640]

Not placed at a step:
Member: futalosine hydrolase (EC 3.2.2.26). Genes: mqnB (GA0074692_4641, A0A1C6T780)
  futalosine + H2O = dehypoxanthine futalosine + hypoxanthine [RHEA:25904]
Member: aminodeoxyfutalosine synthase (EC 2.5.1.120). Genes: mqnE (GA0074692_4787, A0A1C6T7J6)
  3-[(1-carboxyvinyl)-oxy]benzoate + S-adenosyl-L-methionine + H2O = 6-amino-6-deoxyfutalosine + hydrogencarbonate + L-methionine + H(+) [RHEA:33075]
Member: cyclic dehypoxanthinyl futalosine synthase (EC 1.21.98.1). Genes: mqnC (GA0074692_4766, A0A1C6T8E2)
  dehypoxanthine futalosine + S-adenosyl-L-methionine = cyclic dehypoxanthinylfutalosinate + 5'-deoxyadenosine + L-methionine + H(+) [RHEA:33083]
Member: 5,8-dihydroxy-2-naphthoate synthase (EC 4.1.99.29). Genes: mqnD (GA0074692_4645, A0A1C6T6H0)
  cyclic dehypoxanthinylfutalosinate = 1,4-dihydroxy-6-naphthoate + dihydroxyacetone [RHEA:33087]
Member: chorismate dehydratase (EC 4.2.1.151). Genes: mqnA (GA0074692_4776, A0A1C6T7G2)
  chorismate = 3-[(1-carboxyvinyl)-oxy]benzoate + H2O [RHEA:40051]
